MapMan bin: RNA processing > RNA modification > tRNA maturation > tRNA pseudouridylation > tRNA pseudouridine synthase (TruB)
Species: Manihot esculenta
Database: MapMan bin assignment (MapMan store resource 540)
Identifier: 16.2.4.8.2
Parent bin: RNA processing > RNA modification > tRNA maturation > tRNA pseudouridylation

Genes assigned to this bin (1):
- LOC110605170 (uncharacterized LOC110605170)
